IMP biosynthesis via de novo pathway in Pedobacter endophyticus

Class: Purine metabolism. Proteins placed by automatic annotation (unreviewed entries).

Sub-pathway: IMP from 5-formamido-1-(5-phospho-D-ribosyl)imidazole-4-carboxamide
Step 1 of 1: IMP cyclohydrolase (EC 3.5.4.10); phosphoribosylaminoimidazolecarboxamide formyltransferase (EC 2.1.2.3). Genes: purH (IZT61_19160, A0A7S9KYG1)
  IMP + H2O = 5-formamido-1-(5-phospho-D-ribosyl)imidazole-4-carboxamide [RHEA:18445]
  (6R)-10-formyltetrahydrofolate + 5-amino-1-(5-phospho-beta-D-ribosyl)imidazole-4-carboxamide = 5-formamido-1-(5-phospho-D-ribosyl)imidazole-4-carboxamide + (6S)-5,6,7,8-tetrahydrofolate [RHEA:22192]

Sub-pathway: N(1)-(5-phospho-D-ribosyl)glycinamide from 5-phospho-alpha-D-ribose 1-diphosphate
Step 2 of 2: phosphoribosylamine--glycine ligase (EC 6.3.4.13). Genes: purD (IZT61_14535, A0A7U3SPB8)
  5-phospho-beta-D-ribosylamine + glycine + ATP = N(1)-(5-phospho-beta-D-ribosyl)glycinamide + ADP + phosphate + H(+) [RHEA:17453]

Sub-pathway: N(2)-formyl-N(1)-(5-phospho-D-ribosyl)glycinamide from N(1)-(5-phospho-D-ribosyl)glycinamide (10-formyl THF route)
Step 1 of 1: phosphoribosylglycinamide formyltransferase 1 (EC 2.1.2.2). Genes: purN (IZT61_19165, A0A7S9KYE7)
  N(1)-(5-phospho-beta-D-ribosyl)glycinamide + (6R)-10-formyltetrahydrofolate = N(2)-formyl-N(1)-(5-phospho-beta-D-ribosyl)glycinamide + (6S)-5,6,7,8-tetrahydrofolate + H(+) [RHEA:15053]

Sub-pathway: 5-amino-1-(5-phospho-D-ribosyl)imidazole from N(2)-formyl-N(1)-(5-phospho-D-ribosyl)glycinamide
Step 1 of 2: phosphoribosylformylglycinamidine synthase (EC 6.3.5.3). Genes: purL (IZT61_04965, A0A7S9PZR4)
  N(2)-formyl-N(1)-(5-phospho-beta-D-ribosyl)glycinamide + L-glutamine + ATP + H2O = 2-formamido-N(1)-(5-O-phospho-beta-D-ribosyl)acetamidine + L-glutamate + ADP + phosphate + H(+) [RHEA:17129]
Step 2 of 2: phosphoribosylformylglycinamidine cyclo-ligase (EC 6.3.3.1). Genes: IZT61_04980 (A0A7S9L1X4)
  2-formamido-N(1)-(5-O-phospho-beta-D-ribosyl)acetamidine + ATP = 5-amino-1-(5-phospho-beta-D-ribosyl)imidazole + ADP + phosphate + H(+) [RHEA:23032]

Sub-pathway: 5-amino-1-(5-phospho-D-ribosyl)imidazole-4-carboxylate from 5-amino-1-(5-phospho-D-ribosyl)imidazole (N5-CAIR route)
Step 1 of 2: 5-(carboxyamino)imidazole ribonucleotide synthase (EC 6.3.4.18). Genes: purK (IZT61_05690, A0A7S9L1Z3)
  5-amino-1-(5-phospho-beta-D-ribosyl)imidazole + hydrogencarbonate + ATP = 5-carboxyamino-1-(5-phospho-D-ribosyl)imidazole + ADP + phosphate + 2 H(+) [RHEA:19317]
Step 2 of 2: 5-(carboxyamino)imidazole ribonucleotide mutase (EC 5.4.99.18). Genes: purE (IZT61_05695, A0A7S9Q095)
  5-carboxyamino-1-(5-phospho-D-ribosyl)imidazole + H(+) = 5-amino-1-(5-phospho-D-ribosyl)imidazole-4-carboxylate [RHEA:13193]

Sub-pathway: 5-amino-1-(5-phospho-D-ribosyl)imidazole-4-carboxamide from 5-amino-1-(5-phospho-D-ribosyl)imidazole-4-carboxylate
Step 1 of 2: phosphoribosylaminoimidazolesuccinocarboxamide synthase (EC 6.3.2.6). Genes: purC (IZT61_00915, A0A7S9PYZ9)
  5-amino-1-(5-phospho-D-ribosyl)imidazole-4-carboxylate + L-aspartate + ATP = (2S)-2-[5-amino-1-(5-phospho-beta-D-ribosyl)imidazole-4-carboxamido]succinate + ADP + phosphate + 2 H(+) [RHEA:22628]
Step 2 of 2: adenylosuccinate lyase (EC 4.3.2.2). Genes: purB (IZT61_03820, A0A7S9L0T9)
  N(6)-(1,2-dicarboxyethyl)-AMP = fumarate + AMP [RHEA:16853]
  (2S)-2-[5-amino-1-(5-phospho-beta-D-ribosyl)imidazole-4-carboxamido]succinate = 5-amino-1-(5-phospho-beta-D-ribosyl)imidazole-4-carboxamide + fumarate [RHEA:23920]

Sub-pathway: formate from 10-formyl-5,6,7,8-tetrahydrofolate
Step 1 of 1: formyltetrahydrofolate deformylase (EC 3.5.1.10). Genes: purU (IZT61_13240, A0A7U3SP45)
  (6R)-10-formyltetrahydrofolate + H2O = (6S)-5,6,7,8-tetrahydrofolate + formate + H(+) [RHEA:19833]
